Lipoteichoic acid biosynthesis in Lacticaseibacillus thailandensis DSM 22698 = JCM 13996

Class: Cell wall biogenesis. Proteins placed by automatic annotation (unreviewed entries).

Member: D-alanine--[D-alanyl-carrier protein] ligase (EC 6.2.1.54). Genes: dltA (FD19_GL001807, A0A0R2C4R7)
  holo-[D-alanyl-carrier protein] + D-alanine + ATP = D-alanyl-[D-alanyl-carrier protein] + AMP + diphosphate [RHEA:55132]
Other members. Genes: dltC (FD19_GL001809, A0A0R2C5K5), FD19_GL001808 (A0A0R2CE02), FD19_GL001810 (A0A0R2CE21)
